One subsystem of [Clostridium]_celerecrescens_strain_152B_SEED_model (LuisSoares/MMinte), a genome-scale metabolic model of Lacrimispora celerecrescens: 8 reactions and 11 genes.
The model file names no subsystems; reactions are grouped by the subsystem or pathway that their identifiers have in BiGG, VMH, KEGG or MetaCyc, so a group may be only a fragment of its pathway.

1. D ribulose 5 phosphate formate lyase L 3 4 dihydroxybutan 2 one 4 phosphate forming, EC 4.1.99.12
   D-Ribulose5-phosphate => Formate + H+ + 3-4-dihydroxy-2-butanone4-phosphate  (cytosol_0)
   Genes: fig|29354.3.peg.1501 and fig|29354.3.peg.1501

2. 5 amino 6 D ribitylaminouracil butanedionetransferase, EC 2.5.1.78
   4--1-D-Ribitylamino-5-aminouracil + 3-4-dihydroxy-2-butanone4-phosphate <=> 2 H2O + Phosphate + H+ + 6-7-Dimethyl-8--1-D-ribityllumazine  (cytosol_0)
   Genes: RefSeq.29354.3.JPME01000010.CDS.141884.142354.fwd or fig|29354.3.peg.1502

3. 6 7 Dimethyl 8 1 D ribityllumazine 6 7 dimethyl 8 1 D ribityllumazine 2 3 butanediyltransferase, EC 2.5.1.9
   H+ + 2 6-7-Dimethyl-8--1-D-ribityllumazine => Riboflavin + 4--1-D-Ribitylamino-5-aminouracil  (cytosol_0)
   Genes: fig|29354.3.peg.1500

4. ATP:riboflavin 5'-phosphotransferase, EC 2.7.1.26
   ATP + Riboflavin <=> ADP + FMN + H+  (cytosol_0)
   Genes: fig|29354.3.peg.376 and (RefSeq.29354.3.JPME01000002.CDS.358194.359147.rev or fig|29354.3.peg.376)

5. ATP:FMN adenylyltransferase, EC 2.7.7.2
   ATP + FMN => PPi + FAD  (cytosol_0)
   Genes: fig|29354.3.peg.376 and (RefSeq.29354.3.JPME01000002.CDS.358194.359147.rev or fig|29354.3.peg.376)

6. GTP 7 8 8 9 dihydrolase diphosphate forming, EC 3.5.4.25
   3 H2O + GTP => PPi + Formate + 3 H+ + 2,5-Diamino-6-(5'-phosphoribosylamino)-4-pyrimidineone  (cytosol_0)
   Genes: fig|29354.3.peg.1501

7. 2 5 Diamino 6 hydroxy 4 5 phosphoribosylamino pyrimidine 2 aminohydrolase, EC 3.5.4.26
   H2O + H+ + 2,5-Diamino-6-(5'-phosphoribosylamino)-4-pyrimidineone => NH3 + 5-Amino-6--5-phosphoribosylaminouracil  (cytosol_0)
   Genes: (fig|29354.3.peg.1499 and fig|29354.3.peg.1499) or (fig|29354.3.peg.3689 or fig|29354.3.peg.891 or fig|29354.3.peg.698 or fig|29354.3.peg.3097)

8. 5-amino-6-(5-phosphoribitylamino)uracil:NADP+ 1'-oxidoreductase, EC 1.1.1.193
   NADP + 5-Amino-6--5-phosphoribitylaminouracil <=> NADPH + H+ + 5-Amino-6--5-phosphoribosylaminouracil  (cytosol_0)
   Genes: fig|29354.3.peg.1499 or fig|29354.3.peg.1499

Genes: fig|29354.3.peg.1501, fig|29354.3.peg.376, RefSeq.29354.3.JPME01000002.CDS.358194.359147.rev, RefSeq.29354.3.JPME01000010.CDS.141884.142354.fwd, fig|29354.3.peg.1502, fig|29354.3.peg.1500, fig|29354.3.peg.1499, fig|29354.3.peg.3689, fig|29354.3.peg.891, fig|29354.3.peg.698, fig|29354.3.peg.3097

Subsystem: Riboflavin metabolism